A KEGG organism pathway
Organism: Pseudorhodoplanes sinuspersici (Prokaryotes > Bacteria > Alphaproteobacteria > Pseudorhodoplanes)
Genes are placed on KEGG's reference pathway by orthology. The organism may not use every step.

Reaction sequence 1
(1) Propanoyl-CoA => (S)-Methylmalonyl-CoA. ATP + Propanoyl-CoA + HCO3- <=> ADP + Orthophosphate + (S)-Methylmalonyl-CoA (R01859, EC 6.4.1.3). Catalysed by propionyl-CoA carboxylase alpha subunit: CAK95_21660; propionyl-CoA carboxylase beta subunit: CAK95_21530.
(2) (S)-Methylmalonyl-CoA => (R)-Methylmalonyl-CoA. (R)-Methylmalonyl-CoA <=> (S)-Methylmalonyl-CoA (R02765, EC 5.1.99.1). Catalysed by methylmalonyl-CoA/ethylmalonyl-CoA epimerase: CAK95_22875.
(3) (R)-Methylmalonyl-CoA <=> Succinyl-CoA (R00833, EC 5.4.99.2). Catalysed by methylmalonyl-CoA mutase: CAK95_18695, CAK95_18710.

Reaction sequence 2 (genes listed for only part of it)
(1) Acetyl-CoA => Acetoacetyl-CoA. 2 Acetyl-CoA <=> CoA + Acetoacetyl-CoA (R00238, EC 2.3.1.9). Catalysed by acetyl-CoA C-acetyltransferase: CAK95_05580, CAK95_06180, CAK95_10325, CAK95_11490, CAK95_26160.
(2) Acetoacetyl-CoA => (R)-3-Hydroxybutanoyl-CoA. (R)-3-Hydroxybutanoyl-CoA + NADP+ <=> Acetoacetyl-CoA + NADPH + H+ (R01977, EC 1.1.1.36). Catalysed by acetoacetyl-CoA reductase: CAK95_10330.
(3) (R)-3-Hydroxybutanoyl-CoA => Crotonoyl-CoA. (R)-3-Hydroxybutanoyl-CoA <=> Crotonoyl-CoA + H2O (R03027, EC 4.2.1.55). Catalysed by 3-hydroxybutyryl-CoA dehydratase: CAK95_13275.
(4) Crotonoyl-CoA => (2S)-Ethylmalonyl-CoA. (2S)-Ethylmalonyl-CoA + NADP+ <=> Crotonoyl-CoA + CO2 + NADPH + H+ (R09291, EC 1.3.1.85). Catalysed by crotonyl-CoA carboxylase/reductase: CAK95_11885.
(5) (2S)-Ethylmalonyl-CoA <=> (2R)-Ethylmalonyl-CoA (R09979, EC 5.1.99.1). Catalysed by methylmalonyl-CoA/ethylmalonyl-CoA epimerase: CAK95_22875.
(6) (2R)-Ethylmalonyl-CoA <=> (2S)-Methylsuccinyl-CoA (R09292, EC 5.4.99.63). Catalysed by ethylmalonyl-CoA mutase: CAK95_11855.
(7) (2S)-Methylsuccinyl-CoA => 2-Methylfumaryl-CoA. (2S)-Methylsuccinyl-CoA + Electron-transferring flavoprotein <=> 2-Methylfumaryl-CoA + Reduced electron-transferring flavoprotein (R09293, EC 1.3.8.12). Catalysed by (2S)-methylsuccinyl-CoA dehydrogenase: CAK95_11900.
(8) 2-Methylfumaryl-CoA => L-erythro-3-Methylmalyl-CoA. L-erythro-3-Methylmalyl-CoA <=> 2-Methylfumaryl-CoA + H2O (R05076, EC 4.2.1.148). Catalysed by 2-methylfumaryl-CoA hydratase: CAK95_07805.
(9) L-erythro-3-Methylmalyl-CoA => Propanoyl-CoA + Glyoxylate. Propanoyl-CoA + Glyoxylate <=> L-erythro-3-Methylmalyl-CoA (R00934, EC 4.1.3.24). Catalysed by malyl-CoA/(S)-citramalyl-CoA lyase: CAK95_23545.
(10) Glyoxylate <=> L-Malyl-CoA. L-Malyl-CoA <=> Acetyl-CoA + Glyoxylate (R00473, EC 4.1.3.24). Catalysed by malyl-CoA/(S)-citramalyl-CoA lyase: CAK95_23545.
(11) L-Malyl-CoA => (S)-Malate. Reaction R10612. No gene is listed for this step.
(12) From the product of step 9: Propanoyl-CoA => (S)-Methylmalonyl-CoA. Reaction R01859 (CAK95_21660, CAK95_21530), as in step 1 of reaction sequence 1.
(13) (S)-Methylmalonyl-CoA => (R)-Methylmalonyl-CoA. Reaction R02765 (CAK95_22875), as in step 2 of reaction sequence 1.
(14) (R)-Methylmalonyl-CoA => Succinyl-CoA. Reaction R00833 (CAK95_18695, CAK95_18710), as in step 3 of reaction sequence 1.

Reaction sequence 3 (genes listed for only part of it)
(1) Acetyl-CoA + Oxaloacetate <=> Citrate. Citrate + CoA <=> Acetyl-CoA + H2O + Oxaloacetate (R00351, EC 2.3.3.1). Catalysed by citrate synthase: CAK95_07145, CAK95_23010.
(2) Citrate <=> cis-Aconitate. Citrate <=> cis-Aconitate + H2O (R01325, EC 4.2.1.3). Catalysed by aconitate hydratase: CAK95_07545.
(3) cis-Aconitate <=> Isocitrate. Isocitrate <=> cis-Aconitate + H2O (R01900, EC 4.2.1.3). Catalysed by aconitate hydratase: CAK95_07545.
(4) Isocitrate => Glyoxylate. Reaction R00479. No gene is listed for this step.
(5) Acetyl-CoA + Glyoxylate => (S)-Malate. Reaction R00473 (CAK95_23545), as in step 10 of reaction sequence 2. Then: L-Malyl-CoA + H2O <=> (S)-Malate + CoA (R10612). No gene is listed for this reaction.
(6) (S)-Malate <=> Oxaloacetate. (S)-Malate + NAD+ <=> Oxaloacetate + NADH + H+ (R00342, EC 1.1.1.37). Catalysed by malate dehydrogenase: CAK95_07480.

Further reactions
* 2-Phosphoglycolate => Glycolate. 2-Phosphoglycolate + H2O <=> Glycolate + Orthophosphate (R01334, EC 3.1.3.18). Catalysed by phosphoglycolate phosphatase: CAK95_19900, CAK95_21480, CAK95_22120.
* Glycolate + Oxygen <=> Glyoxylate + Hydrogen peroxide (R00475, EC 1.1.3.15). Catalysed by glycolate dehydrogenase FAD-linked subunit: CAK95_13700; glycolate dehydrogenase FAD-binding subunit: CAK95_13025; glycolate dehydrogenase iron-sulfur subunit: CAK95_13030.
* Glyoxylate + L-Glutamate => 2-Oxoglutarate + Glycine. Glycine + 2-Oxoglutarate <=> Glyoxylate + L-Glutamate (R00372, EC 2.6.1.44). Catalysed by alanine-glyoxylate transaminase / serine-glyoxylate transaminase / serine-pyruvate transaminase: CAK95_09735.
* Glyoxylate => Glycine. L-Alanine + Glyoxylate <=> Pyruvate + Glycine (R00369, EC 2.6.1.44). Catalysed by alanine-glyoxylate transaminase / serine-glyoxylate transaminase / serine-pyruvate transaminase: CAK95_09735.
* Glycine => L-Serine. 5,10-Methylenetetrahydrofolate + Glycine + H2O <=> Tetrahydrofolate + L-Serine (R00945, EC 2.1.2.1). Catalysed by glycine hydroxymethyltransferase: glyA (CAK95_22400).
* L-Serine + Glyoxylate <=> Hydroxypyruvate + Glycine (R00588, EC 2.6.1.45). Catalysed by alanine-glyoxylate transaminase / serine-glyoxylate transaminase / serine-pyruvate transaminase: CAK95_09735.
* Hydroxypyruvate => D-Glycerate. D-Glycerate + NAD+ <=> Hydroxypyruvate + NADH + H+ (R01388, EC 1.1.1.26, 1.1.1.81). Catalysed by glyoxylate reductase: CAK95_09065, CAK95_16160; glyoxylate/hydroxypyruvate reductase: CAK95_16895.
* Hydroxypyruvate => D-Glycerate. D-Glycerate + NADP+ <=> Hydroxypyruvate + NADPH + H+ (R01392, EC 1.1.1.79, 1.1.1.81). Catalysed by glyoxylate/hydroxypyruvate reductase: CAK95_16895.
* Glycine => Ammonia. Glycine + Tetrahydrofolate + NAD+ <=> 5,10-Methylenetetrahydrofolate + Ammonia + CO2 + NADH + H+ (R01221, EC 1.4.1.27). Catalysed by dihydrolipoyl dehydrogenase: CAK95_07450, CAK95_23155.
* Oxalate => Formate. Oxalate <=> Formate + CO2 (R00522, EC 4.1.1.2). Catalysed by oxalate decarboxylase: CAK95_15440, CAK95_20915.
* Formate <=> CO2. Formate + NAD+ <=> H+ + CO2 + NADH (R00519, EC 1.17.1.9). Catalysed by formate dehydrogenase major subunit: CAK95_12280, CAK95_12765, CAK95_27790; formate dehydrogenase iron-sulfur subunit: CAK95_12275, CAK95_27785; formate dehydrogenase subunit delta: CAK95_12290; formate dehydrogenase subunit gamma: CAK95_12270, CAK95_27780; formate dehydrogenase beta subunit: CAK95_12760.
* Oxalyl-CoA => Formyl-CoA. Oxalyl-CoA <=> Formyl-CoA + CO2 (R01908, EC 4.1.1.8). Catalysed by oxalyl-CoA decarboxylase: CAK95_12730.
* Formyl-CoA => Oxalyl-CoA + Formate. Formyl-CoA + Oxalate <=> Formate + Oxalyl-CoA (R07290, EC 2.8.3.16). Catalysed by formyl-CoA transferase: CAK95_12735.
* Glycolate <=> Glyoxylate. Glycolate + NADP+ <=> Glyoxylate + NADPH + H+ (R00465, EC 1.1.1.79). Catalysed by glyoxylate/hydroxypyruvate reductase: CAK95_16895.
* Glycolate => Glyoxylate. Glycolate + Acceptor <=> Glyoxylate + Reduced acceptor (R00476, EC 1.1.99.14). Catalysed by glycolate dehydrogenase FAD-linked subunit: CAK95_13700; glycolate dehydrogenase FAD-binding subunit: CAK95_13025; glycolate dehydrogenase iron-sulfur subunit: CAK95_13030.
* Glycolate <=> Glyoxylate. Glycolate + NAD+ <=> Glyoxylate + NADH + H+ (R00717, EC 1.1.1.26). Catalysed by glyoxylate reductase: CAK95_09065, CAK95_16160.
* L-Glutamate => L-Glutamine. ATP + L-Glutamate + Ammonia <=> ADP + Orthophosphate + L-Glutamine (R00253, EC 6.3.1.2). Catalysed by glutamine synthetase: CAK95_00935, CAK95_09275, CAK95_12525, CAK95_22640, CAK95_26365.
* D-Glycerate => 2-Phospho-D-glycerate. D-Glycerate + ATP <=> 2-Phospho-D-glycerate + ADP (R08572, EC 2.7.1.165). Catalysed by glycerate 2-kinase: CAK95_16545.
* Acetate => Acetyl-CoA. ATP + Acetate + CoA <=> AMP + Diphosphate + Acetyl-CoA (R00235, EC 6.2.1.1). Catalysed by acetyl-CoA synthetase: CAK95_08445.
* 4-Hydroxy-2-oxoglutarate <=> Pyruvate + Glyoxylate (R00470, EC 4.1.3.42). Catalysed by 2-dehydro-3-deoxyphosphogluconate aldolase / (4S)-4-hydroxy-2-oxoglutarate aldolase: CAK95_12840.
* N-Formylderivatives => Formate. Formamide + H2O <=> Formate + Ammonia (R00524, EC 3.5.1.49). Catalysed by formamidase: CAK95_28450.
* meso-Tartaric acid <=> 2-Hydroxy-3-oxosuccinate. meso-Tartaric acid + NAD+ <=> 2-Hydroxy-3-oxosuccinate + NADH + H+ (R02545, EC 1.1.1.93). Catalysed by tartrate dehydrogenase/decarboxylase / D-malate dehydrogenase: CAK95_09530, CAK95_09540.
* (R,R)-Tartaric acid <=> 2-Hydroxy-3-oxosuccinate. (R,R)-Tartaric acid + NAD+ <=> 2-Hydroxy-3-oxosuccinate + NADH + H+ (R06180, EC 1.1.1.93). Catalysed by tartrate dehydrogenase/decarboxylase / D-malate dehydrogenase: CAK95_09530, CAK95_09540.

Compounds on the reference map, across all species
Oxygen; CO2; Ammonia; Pyruvate; Acetyl-CoA; L-Glutamate; 2-Oxoglutarate; Hydrogen peroxide; Acetate; Oxaloacetate; Glycine; Succinate; Glyoxylate; Formate; L-Glutamine; L-Serine; Succinyl-CoA; Propanoyl-CoA; Glycerone phosphate; Butanoyl-CoA; (S)-Malate; Citrate; Glycolate; Hydroxypyruvate; 3-Phospho-D-glycerate; Oxalate; D-Glycerate; Glycolaldehyde; Isocitrate; Oxalyl-CoA; Acetoacetyl-CoA; cis-Aconitate; meso-Tartaric acid; 2-Phospho-D-glycerate; (S)-Methylmalonyl-CoA; Formyl-CoA; Crotonoyl-CoA; Pentanoyl-CoA; (R,R)-Tartaric acid; Dihydroxyfumarate; 2-Phosphoglycolate; 4-Hydroxy-2-oxoglutarate; 2-Hydroxy-3-oxopropanoate; D-Ribulose 1,5-bisphosphate; (R)-Methylmalonyl-CoA; Ethylene glycol; Mesaconate; 3-Ethylmalate; 3-Oxalomalate; 3-Propylmalate; Formyl phosphate; 2-Hydroxy-3-oxoadipate; 2-Hydroxy-3-oxosuccinate; trans-2,3-Epoxysuccinate; (R)-3-Hydroxybutanoyl-CoA; L-threo-3-Methylaspartate; L-Malyl-CoA; L-erythro-3-Methylmalyl-CoA; 2-Methylfumaryl-CoA; N-Formylderivatives; (2S)-Ethylmalonyl-CoA; (2S)-Methylsuccinyl-CoA; (2R)-Ethylmalonyl-CoA; D-Ribulose 1-phosphate

This pathway is Glyoxylate and dicarboxylate metabolism - Pseudorhodoplanes sinuspersici.
KEGG pathway psin00630
Class: Metabolism > Carbohydrate metabolism

Modules complete in this genome
* Propanoyl-CoA metabolism, propanoyl-CoA => succinyl-CoA (M00741)

Related pathways
* Glycolysis / Gluconeogenesis; Citrate cycle (TCA cycle); Pentose phosphate pathway; Ascorbate and aldarate metabolism; Fatty acid degradation; Purine metabolism; Alanine, aspartate and glutamate metabolism; Glycine, serine and threonine metabolism; Pyruvate metabolism; Carbon fixation by Calvin cycle; Vitamin B6 metabolism; Nitrogen metabolism
